One subsystem of Pseudogracilibacillus_sp__MAG_01__testmultiplegenomes_RAST_fbamodel_SEED_model (TheMEMOLab/SalmonMicrobialGenomeAtlas_SMGA), a genome-scale metabolic model of Pseudogracilibacillus sp.: 19 reactions and 18 genes.
The model file names no subsystems; reactions are grouped by the subsystem or pathway that their identifiers have in BiGG, VMH, KEGG or MetaCyc, so a group may be only a fragment of its pathway.

1. ATP:L-aspartate 4-phosphotransferase, EC 2.7.2.4
   ATP + L-Aspartate <=> ADP + 4-Phospho-L-aspartate  (cytosol_0)
   Genes: Pseudogracilibacillus_sp._MAG_01__testmultiplegenomes.RAST.CDS.1221 or Pseudogracilibacillus_sp._MAG_01__testmultiplegenomes.RAST.CDS.1648

2. L-Aspartate-4-semialdehyde:NADP+ oxidoreductase (phosphorylating), EC 1.2.1.11
   NADPH + H+ + 4-Phospho-L-aspartate => NADP + Phosphate + L-Aspartate4-semialdehyde  (cytosol_0)
   Genes: Pseudogracilibacillus_sp._MAG_01__testmultiplegenomes.RAST.CDS.1220

3. L-Homoserine:NAD+ oxidoreductase, EC 1.1.1.3
   NAD + L-Homoserine <=> NADH + H+ + L-Aspartate4-semialdehyde  (cytosol_0)
   Genes: Pseudogracilibacillus_sp._MAG_01__testmultiplegenomes.RAST.CDS.1525

4. L-Homoserine:NADP+ oxidoreductase, EC 1.1.1.3
   NADP + L-Homoserine <=> NADPH + H+ + L-Aspartate4-semialdehyde  (cytosol_0)
   Genes: Pseudogracilibacillus_sp._MAG_01__testmultiplegenomes.RAST.CDS.1525

5. ATP:(R)-glycerate 3-phosphotransferase, EC 2.7.1.31
   ATP + Glycerate => ADP + H+ + 3-Phosphoglycerate  (cytosol_0)
   Genes: Pseudogracilibacillus_sp._MAG_01__testmultiplegenomes.RAST.CDS.1195

6. 3-Phospho-D-glycerate:NAD+ 2-oxidoreductase, EC 1.1.1.95
   NAD + 3-Phosphoglycerate <=> NADH + H+ + 3-Phosphonooxypyruvate  (cytosol_0)
   Genes: Pseudogracilibacillus_sp._MAG_01__testmultiplegenomes.RAST.CDS.796

7. Sarcosine:oxygen oxidoreductase (demethylating), EC 1.5.3.1
   H2O + O2 + Sarcosine => H2O2 + Glycine + Formaldehyde  (cytosol_0)
   Genes: Pseudogracilibacillus_sp._MAG_01__testmultiplegenomes.RAST.CDS.1007

8. 5,10-Methylenetetrahydrofolate:glycine hydroxymethyltransferase, EC 2.1.2.1
   H2O + Glycine + 5-10-Methylenetetrahydrofolate <=> L-Serine + Tetrahydrofolate  (cytosol_0)
   Genes: Pseudogracilibacillus_sp._MAG_01__testmultiplegenomes.RAST.CDS.1300

9. L-serine ammonia-lyase, EC 4.2.1.13, 4.3.1.17, 4.3.1.19
   L-Serine => NH3 + Pyruvate  (cytosol_0)
   Genes: Pseudogracilibacillus_sp._MAG_01__testmultiplegenomes.RAST.CDS.913

10. S aminomethyldihydrolipoylprotein 6S tetrahydrofolate aminomethyltransferase ammonia forming, EC 2.1.2.10
   Tetrahydrofolate + S-Aminomethyldihydrolipoylprotein => NH3 + 5-10-Methylenetetrahydrofolate + Dihydrolipolprotein  (cytosol_0)
   Genes: Pseudogracilibacillus_sp._MAG_01__testmultiplegenomes.RAST.CDS.1163 and Pseudogracilibacillus_sp._MAG_01__testmultiplegenomes.RAST.CDS.414

11. glycine oxygen oxidoreductase deaminating, EC 1.4.3.19, 1.4.3.2, 1.4.3.3
   H2O + O2 + Glycine => NH3 + H2O2 + Glyoxalate  (cytosol_0)
   Genes: Pseudogracilibacillus_sp._MAG_01__testmultiplegenomes.RAST.CDS.1010

12. glycine lipoylprotein oxidoreductase decarboxylating and acceptor aminomethylating, EC 1.4.4.2
   Glycine + H+ + Lipoylprotein => CO2 + S-Aminomethyldihydrolipoylprotein  (cytosol_0)
   Genes: Pseudogracilibacillus_sp._MAG_01__testmultiplegenomes.RAST.CDS.708 or Pseudogracilibacillus_sp._MAG_01__testmultiplegenomes.RAST.CDS.707

13. Succinyl-CoA:glycine C-succinyl-transferase(decarboxylating), EC 2.3.1.37
   Glycine + Succinyl-CoA + H+ => 5-Aminolevulinate + CoA + CO2  (cytosol_0)
   Genes: unknown gene

14. ATP:L-homoserine O-phosphotransferase, EC 2.7.1.39
   ATP + L-Homoserine => ADP + H+ + O-Phospho-L-homoserine  (cytosol_0)
   Genes: Pseudogracilibacillus_sp._MAG_01__testmultiplegenomes.RAST.CDS.1523

15. O phospho L homoserine phosphate lyase adding waterL threonine forming, EC 4.2.3.1, 4.2.99.2
   H2O + O-Phospho-L-homoserine => Phosphate + L-Threonine  (cytosol_0)
   Genes: Pseudogracilibacillus_sp._MAG_01__testmultiplegenomes.RAST.CDS.1524

16. L threonine ammonia lyase 2 oxobutanoate forming, EC 4.3.1.19
   L-Threonine => NH3 + 2-Oxobutyrate  (cytosol_0)
   Genes: Pseudogracilibacillus_sp._MAG_01__testmultiplegenomes.RAST.CDS.913

17. O phospho L serine phosphohydrolase, EC 3.1.3.3
   H2O + phosphoserine => Phosphate + L-Serine  (cytosol_0)
   Genes: Pseudogracilibacillus_sp._MAG_01__testmultiplegenomes.RAST.CDS.1491

18. choline dehydrogenase, EC 1.1.1.1
   NAD + Choline <=> NADH + H+ + Betaine aldehyde  (cytosol_0)
   Genes: Pseudogracilibacillus_sp._MAG_01__testmultiplegenomes.RAST.CDS.90

19. S Adenosyl L methionine glycine N methyltransferase, EC 2.1.1.156, 2.1.1.162, 2.1.1.20
   H+ + S-Adenosyl-homocysteine + Sarcosine => S-Adenosyl-L-methionine + Glycine  (cytosol_0)
   Genes: unknown gene

Genes: Pseudogracilibacillus_sp._MAG_01__testmultiplegenomes.RAST.CDS.913, Pseudogracilibacillus_sp._MAG_01__testmultiplegenomes.RAST.CDS.1221, Pseudogracilibacillus_sp._MAG_01__testmultiplegenomes.RAST.CDS.1648, Pseudogracilibacillus_sp._MAG_01__testmultiplegenomes.RAST.CDS.1195, Pseudogracilibacillus_sp._MAG_01__testmultiplegenomes.RAST.CDS.1300, Pseudogracilibacillus_sp._MAG_01__testmultiplegenomes.RAST.CDS.1010, Pseudogracilibacillus_sp._MAG_01__testmultiplegenomes.RAST.CDS.1007, Pseudogracilibacillus_sp._MAG_01__testmultiplegenomes.RAST.CDS.1525, Pseudogracilibacillus_sp._MAG_01__testmultiplegenomes.RAST.CDS.1220, Pseudogracilibacillus_sp._MAG_01__testmultiplegenomes.RAST.CDS.1523, Pseudogracilibacillus_sp._MAG_01__testmultiplegenomes.RAST.CDS.1491, Pseudogracilibacillus_sp._MAG_01__testmultiplegenomes.RAST.CDS.1524, Pseudogracilibacillus_sp._MAG_01__testmultiplegenomes.RAST.CDS.708, Pseudogracilibacillus_sp._MAG_01__testmultiplegenomes.RAST.CDS.707, Pseudogracilibacillus_sp._MAG_01__testmultiplegenomes.RAST.CDS.796, Pseudogracilibacillus_sp._MAG_01__testmultiplegenomes.RAST.CDS.1163, Pseudogracilibacillus_sp._MAG_01__testmultiplegenomes.RAST.CDS.414, Pseudogracilibacillus_sp._MAG_01__testmultiplegenomes.RAST.CDS.90

Subsystem: Glycine, serine and threonine metabolism